Organism: Mus musculus

Inferred computationally, by protein orthology, from the curated human pathway; names of forms and residue numbers follow that pathway's proteins.

Steps (the source gives no order):

(1) Ac-PTGS2 dimer oxidises DHA to 17-HDHA (macrophages)
Equation: DHA + O2 -> 17-HDHA
Compartment: cytosol
Catalysed by: Ac-PTGS2 dimer [endoplasmic reticulum membrane], oxidoreductase activity, acting on single donors with incorporation of molecular oxygen (active unit: O-acetyl-L-serine-PTGS2 (Ptgs2)) (EC 1.13)
Where:
  DHA = (4Z,7Z,10Z,13Z,16Z,19Z)-docosahexaenoate
  17-HDHA = (4Z,7Z,10Z,13Z,15E,19Z)-17-hydroxydocosahexaenoate
  Ac-PTGS2 dimer = complex of PTGS2, O-acetyl-L-serine-PTGS2 (Ptgs2), heme b
  O-acetyl-L-serine-PTGS2 (Ptgs2): with O-acetyl-L-serine at 516
References, PMID: 20436486, 26859324, 12391014, 23786234
Follows, from another pathway: ASA- acetylates PTGS2

(2) ALOX5 oxidises DHA to 7-HDHA
Equation: DHA + O2 -> 7-HDHA
Compartment: cytosol
Catalysed by: ALOX5(1-674), oxidoreductase activity, acting on single donors with incorporation of molecular oxygen (EC 1.13)
Where:
  7-HDHA = (4Z,8E,10Z,13Z,16Z,19Z)-7-hydroxydocosahexaenoate
References, PMID: 24736647

(3) ALOX5 oxidises DPAn-3 to 7-HDPAn-3
Equation: DPAn-3 + O2 -> 7-HDPAn-3
Compartment: cytosol
Catalysed by: ALOX5(1-674), oxidoreductase activity, acting on single donors with incorporation of molecular oxygen (EC 1.13)
Where:
  DPAn-3 = (7Z,10Z,13Z,16Z,19Z)-docosapentaenoate
  7-HDPAn-3 = (8E,10Z,13Z,16Z,19Z)-7-hydroxydocosapentaenoate
References, PMID: 24736647

(4) PTGS2 dimer oxidises DHA to 13-HDHA
Equation: AH2 + DHA + O2 -> 13-HDHA + A
Compartment: cytosol
Catalysed by: PTGS2 dimer [endoplasmic reticulum membrane], oxidoreductase activity, acting on single donors with incorporation of molecular oxygen (active unit: PTGS2) (EC 1.13)
Where:
  AH2 = hydrogen donor
  13-HDHA = (4Z,7Z,10Z,14E,16Z,19Z)-13-hydroxydocosahexaenoate
  A = hydrogen acceptor
  PTGS2 dimer = complex of 2 PTGS2, heme b
References, PMID: 20436486, 12391014, 26712011

(5) Ac-PTGS2 dimer oxidises DPAn-3 to 17-HDPAn-3
Equation: DPAn-3 + O2 -> 17-HDPAn-3
Compartment: cytosol
Catalysed by: Ac-PTGS2 dimer [endoplasmic reticulum membrane], oxidoreductase activity, acting on single donors with incorporation of molecular oxygen (active unit: O-acetyl-L-serine-PTGS2 (Ptgs2)) (EC 1.13)
Where:
  17-HDPAn-3 = (7Z,10Z,13Z,15E,19Z)-17-hydroperoxydocosapentaenoate
References, PMID: 20436486, 26859324, 12391014, 23786234

(6) PTGS2 dimer oxidises EPA to PGH3
Equation: EPA + O2 -> PGH3
Compartment: cytosol
Catalysed by: PTGS2 dimer [endoplasmic reticulum membrane], oxidoreductase activity, acting on single donors with incorporation of molecular oxygen (active unit: PTGS2) (EC 1.13)
Where:
  EPA = all-cis-5,8,11,14,17-icosapentaenoate
  PGH3 = prostaglandin H3(1-)
References, PMID: 20436486, 11786541, 12391014, 17519235, 23734181, 6578214

(7) ALOX5 oxidises EPA to 5-HEPE
Equation: EPA + O2 -> 5-HEPE
Compartment: cytosol
Catalysed by: ALOX5(1-674), oxidoreductase activity, acting on single donors with incorporation of molecular oxygen (EC 1.13)
References, PMID: 8847485, 24736647

Genes (2): Alox5, Ptgs2

These steps make up the pathway: Biosynthesis of electrophilic ω-3 PUFA oxo-derivatives
Reactome R-MMU-9027604; GO: long-chain fatty acid biosynthetic process (GO:0042759)

Part of: Biosynthesis of specialized proresolving mediators (SPMs)

References, PMID: 24201219, 26339618, 21967980, 26290393